Protein biosynthesis > translation initiation > Pre-Initiation Complex (PIC) module
Schrenkiella parvula, MapMan bin assignment (PLAZA 5.0)

Identifier: 17.4.1
Parent bin: Protein biosynthesis > translation initiation
Child terms with annotated genes: Protein biosynthesis > translation initiation > Pre-Initiation Complex (PIC) module > eIF1 PIC assembly factor activity (5); Protein biosynthesis > translation initiation > Pre-Initiation Complex (PIC) module > eIF2 Met-tRNA binding factor activity (19); Protein biosynthesis > translation initiation > Pre-Initiation Complex (PIC) module > eIF3 mRNA-to-PIC binding complex (21)

Protein biosynthesis > translation initiation > Pre-Initiation Complex (PIC) module > eIF1 PIC assembly factor activity (5):
- SpUn1174_0010
- Sp3g23300
- Sp7g25100
- Sp5g17640
- Sp6g16900

Protein biosynthesis > translation initiation > Pre-Initiation Complex (PIC) module > eIF2 Met-tRNA binding factor activity (19):
Sp1g02990 Sp1g31120 Sp1g35880 Sp1g40370 Sp2g00200 Sp3g06250 Sp4g17260 Sp4g22620 Sp5g03730 Sp5g19900 Sp5g27430 Sp5g33000 Sp6g03660 Sp6g23600 Sp6g24920 Sp6g41190 Sp7g03280 Sp7g05930 SpUn0003_0310

Protein biosynthesis > translation initiation > Pre-Initiation Complex (PIC) module > eIF3 mRNA-to-PIC binding complex (21):
- Sp6g28490
- Sp6g06010
- Sp5g04390
- Sp2g21870
- Sp2g09160
- Sp7g04760
- Sp1g09540
- Sp5g05310
- Sp6g36880
- Sp5g06370
- Sp4g23800
- Sp4g03800
- Sp3g01270
- Sp7g31000
- Sp4g22300
- Sp5g21120
- Sp7g19050
- Sp2g21880
- Sp3g09630
- Sp2g16660
- Sp4g28330
